Pantothenate/CoA biosynthesis in Candidatus Methanogranum sp. U3.2.1

Genome GCA_019262145.1 (Thermoplasmatota); 7 of 13 orthologous groups present.

- PanD, Aspartate 1-decarboxylase (COG0853; EC 4.1.1.11): KRP56_06160 (UAL08485.1, 112 aa), KRP56_06225 (UAL08488.1, 116 aa)
- GadA, Aspartate 1-decarboxylase (COG0076; EC 4.1.1.11): KRP56_00750 (UAL07829.1, 383 aa)
- aPPS, Archaeal pantothenate synthetase (pantoate--beta-alanine ligase, ADP-forming) (COG1701; EC 6.3.2.44): KRP56_00550 (UAL07793.1, 248 aa)
- PoK, Archaeal pantoate kinase (COG1829; EC 2.7.1.169): KRP56_00810 (UAL07839.1, 286 aa)
- CoaBC, Phosphopantothenoylcysteine synthetase (COG0452; EC 4.1.1.36;EC 6.3.2.5): KRP56_00805 (UAL07838.1, 394 aa)
- CAB4, Phosphopantetheine adenylyltransferase (COG1019; EC 2.7.7.3): KRP56_04220 (UAL07061.1, 314 aa)
- CoaE, Dephospho-CoA kinase (COG0237; EC 2.7.1.24): KRP56_06090 (UAL07397.1, 176 aa)
Not found in this genome: PanB (COG0413), PanE (COG1893), PanC (COG0414), CoaA (COG1072), PanK (COG5146), CoaD (COG0669)
